SapurV1A.0179s0170 targets
Salix purpurea, PlantRegMap

Method: promoter motif matches that lie in conserved elements or pass the FunTFBS conservation filter

Targets with a functional binding site (FunTFBS) (26):
SapurV1A.0321s0100, SapurV1A.0949s0110, SapurV1A.0261s0320, SapurV1A.1157s0020, SapurV1A.1081s0090, SapurV1A.0967s0060, SapurV1A.0368s0370, SapurV1A.0932s0120, SapurV1A.0352s0070, SapurV1A.2249s0020, SapurV1A.0002s0740, SapurV1A.0992s0020, SapurV1A.1820s0050, SapurV1A.0502s0220, SapurV1A.1164s0040, SapurV1A.1141s0070, SapurV1A.2136s0020, SapurV1A.1879s0010, SapurV1A.2160s0020, SapurV1A.0324s0080, SapurV1A.2319s0020, SapurV1A.0439s0060, SapurV1A.0015s0300, SapurV1A.1505s0040, SapurV1A.0407s0310,
SapurV1A.2250s0040

Targets with a motif in a conserved element (136):
SapurV1A.1495s0070, SapurV1A.0420s0330, SapurV1A.0921s0010, SapurV1A.0190s0270, SapurV1A.1383s0060, SapurV1A.1417s0040, SapurV1A.1002s0070, SapurV1A.0236s0230, SapurV1A.1030s0030, SapurV1A.1220s0080, SapurV1A.0403s0020, SapurV1A.0036s0470, SapurV1A.0122s0320, SapurV1A.0051s0480, SapurV1A.0807s0040, SapurV1A.0322s0230, SapurV1A.0192s0130, SapurV1A.0596s0090, SapurV1A.0295s0180, SapurV1A.0234s0030, SapurV1A.1096s0050, SapurV1A.2823s0020, SapurV1A.0648s0150, SapurV1A.0834s0080, SapurV1A.1197s0150,
SapurV1A.1456s0010, SapurV1A.0542s0160, SapurV1A.0224s0170, SapurV1A.0080s0170, SapurV1A.0436s0200, SapurV1A.0043s0310, SapurV1A.0351s0040, SapurV1A.1308s0010, SapurV1A.0007s0960, SapurV1A.0609s0030, SapurV1A.0122s0280, SapurV1A.0220s0320, SapurV1A.0429s0200, SapurV1A.0001s0350, SapurV1A.0310s0240, SapurV1A.0001s0830, SapurV1A.0289s0180, SapurV1A.0988s0040, SapurV1A.0036s0680, SapurV1A.0179s0240, SapurV1A.0118s0380, SapurV1A.0086s0280, SapurV1A.0219s0270, SapurV1A.0846s0090, SapurV1A.0027s0660,
SapurV1A.1110s0060, SapurV1A.2286s0030, SapurV1A.0394s0090, SapurV1A.1836s0060, SapurV1A.1100s0090, SapurV1A.1901s0030, SapurV1A.0351s0030, SapurV1A.2146s0020, SapurV1A.0476s0190, SapurV1A.0750s0100, SapurV1A.0171s0040, SapurV1A.0065s0030, SapurV1A.0829s0040, SapurV1A.1880s0040, SapurV1A.0220s0430, SapurV1A.0754s0020, SapurV1A.0012s0580, SapurV1A.0262s0100, SapurV1A.0890s0130, SapurV1A.0445s0080, SapurV1A.0439s0070, SapurV1A.0216s0370, SapurV1A.0420s0200, SapurV1A.1123s0010, SapurV1A.1318s0060,
SapurV1A.0045s0330, SapurV1A.2185s0010, SapurV1A.0033s0010, SapurV1A.0419s0290, SapurV1A.0286s0100, SapurV1A.2444s0020, SapurV1A.0082s0330, SapurV1A.0319s0120, SapurV1A.0152s0510, SapurV1A.0145s0410, SapurV1A.0412s0020, SapurV1A.2470s0020, SapurV1A.0295s0190, SapurV1A.1160s0040, SapurV1A.0036s1270, SapurV1A.0054s0220, SapurV1A.0433s0120, SapurV1A.0212s0030, SapurV1A.0102s0470, SapurV1A.0053s0860, SapurV1A.1046s0040, SapurV1A.0131s0310, SapurV1A.0968s0020, SapurV1A.0804s0090, SapurV1A.2097s0030,
SapurV1A.0407s0210, SapurV1A.0087s0240, SapurV1A.3056s0010, SapurV1A.0006s0330, SapurV1A.0890s0140, SapurV1A.0635s0040, SapurV1A.1188s0040, SapurV1A.0015s0210, SapurV1A.3099s0010, SapurV1A.0808s0120, SapurV1A.0060s0410, SapurV1A.0142s0420, SapurV1A.0065s0050, SapurV1A.1880s0010, SapurV1A.0304s0210, SapurV1A.0006s1030, SapurV1A.0222s0350, SapurV1A.0635s0100, SapurV1A.0065s0510, SapurV1A.0614s0070, SapurV1A.0071s0390, SapurV1A.0212s0050, SapurV1A.0317s0260, SapurV1A.0015s0850, SapurV1A.0351s0110,
SapurV1A.2371s0030, SapurV1A.0490s0160, SapurV1A.2319s0030, SapurV1A.1645s0020, SapurV1A.0120s0280, SapurV1A.0439s0050, SapurV1A.0034s0410, SapurV1A.0712s0060, SapurV1A.0079s0530, SapurV1A.1417s0010, SapurV1A.1694s0020
